L-lysine biosynthesis via AAA pathway in Chryseolinea serpens

Class: Amino-acid biosynthesis. Proteins placed by automatic annotation (unreviewed entries).

Sub-pathway: L-lysine from L-alpha-aminoadipate (fungal route)
Step 3 of 3: saccharopine dehydrogenase (NAD(+), L-lysine-forming) (EC 1.5.1.7). Genes: SAMN04488109_6713 (A0A1M5XLR7)
  L-saccharopine + NAD(+) + H2O = L-lysine + 2-oxoglutarate + NADH + H(+) [RHEA:12440]
